# Phytohormone action > auxin > biosynthesis > indole-3-acetamide (IAM) pathway

Organism: Digitaria exilis
Source: MapMan bin assignment (PLAZA 5.0)

Phytohormone action > auxin > biosynthesis > indole-3-acetamide (IAM) pathway > indole-3-acetamide hydrolase (1):
- Dexi5B01G0011030

Identifier: 11.2.1.2
Parent bin: Phytohormone action > auxin > biosynthesis
Child terms with annotated genes: Phytohormone action > auxin > biosynthesis > indole-3-acetamide (IAM) pathway > indole-3-acetamide hydrolase (1)
